Pathway: Porphyrin metabolism - Nothobranchius furzeri (turquoise killifish)
KEGG pathway nfu00860
Organism: Nothobranchius furzeri (turquoise killifish) (Eukaryotes > Animals > Fishes > other Teleostei)
Projected from a reference pathway through KEGG orthologs, so not all of it need apply to this organism.
Class: Metabolism > Metabolism of cofactors and vitamins

Heme biosynthesis, animals and fungi, glycine => heme (module M00868, complete in this genome):
1. Glycine => 5-Aminolevulinate. Succinyl-CoA + Glycine <=> 5-Aminolevulinate + CoA + CO2 (R00830, EC 2.3.1.37). Catalysed by 5-aminolevulinate synthase: alas1 (107385301), alas2 (107390720).
2. 5-Aminolevulinate => Porphobilinogen. 2 5-Aminolevulinate <=> Porphobilinogen + 2 H2O (R00036, EC 4.2.1.24). Catalysed by porphobilinogen synthase: alad (107375100).
3. Porphobilinogen => Hydroxymethylbilane. 4 Porphobilinogen + H2O <=> Hydroxymethylbilane + 4 Ammonia (R00084, EC 2.5.1.61). Catalysed by hydroxymethylbilane synthase: hmbs (107395401).
4. Hydroxymethylbilane => Uroporphyrinogen III. Hydroxymethylbilane <=> Uroporphyrinogen III + H2O (R03165, EC 4.2.1.75). Catalysed by uroporphyrinogen-III synthase: uros (107396414).
5. Uroporphyrinogen III => Coproporphyrinogen III. Uroporphyrinogen III <=> Coproporphyrinogen III + 4 CO2 (R03197, EC 4.1.1.37). Catalysed by uroporphyrinogen decarboxylase: urod (107384208).
6. Coproporphyrinogen III => Protoporphyrinogen IX. Coproporphyrinogen III + Oxygen <=> Protoporphyrinogen IX + 2 CO2 + 2 H2O (R03220, EC 1.3.3.3). Catalysed by coproporphyrinogen III oxidase: cpox (107392667).
7. Protoporphyrinogen IX => Protoporphyrin. Protoporphyrinogen IX + 3 Oxygen <=> Protoporphyrin + 3 Hydrogen peroxide (R03222, EC 1.3.3.4). Catalysed by protoporphyrinogen/coproporphyrinogen III oxidase: ppox (107379000).
8. Protoporphyrin => Heme. Protoporphyrin + Fe2+ <=> Heme + 2 H+ (R00310, EC 4.98.1.1). Catalysed by protoporphyrin/coproporphyrin ferrochelatase: fech (107375084).

Heme biosynthesis, bacteria, glutamyl-tRNA => coproporphyrin III => heme (module M00926, partly present):
1. L-Glutamyl-tRNA(Glu) => (S)-4-Amino-5-oxopentanoate. Reaction R04109. No gene is listed for this step.
2. (S)-4-Amino-5-oxopentanoate => 5-Aminolevulinate. Reaction R02272. No gene is listed for this step.
3. 5-Aminolevulinate => Porphobilinogen. Reaction R00036 (alad), as in step 2 of module M00868.
4. Porphobilinogen => Hydroxymethylbilane. Reaction R00084 (hmbs), as in step 3 of module M00868.
5. Hydroxymethylbilane => Uroporphyrinogen III. Reaction R03165 (uros), as in step 4 of module M00868.
6. Uroporphyrinogen III => Coproporphyrinogen III. Reaction R03197 (urod), as in step 5 of module M00868.
7. Coproporphyrinogen III => Coproporphyrin III. Coproporphyrinogen III + 3 Oxygen <=> Coproporphyrin III + 3 Hydrogen peroxide (R04178, EC 1.3.3.15). Catalysed by protoporphyrinogen/coproporphyrinogen III oxidase: ppox.
8. Coproporphyrin III => Fe-coproporphyrin III. Fe-coproporphyrin III + 2 H+ <=> Coproporphyrin III + Fe2+ (R11329, EC 4.99.1.9). Catalysed by protoporphyrin/coproporphyrin ferrochelatase: fech.
9. Fe-coproporphyrin III => Heme. Reaction R11522. No gene is listed for this step.

Further reactions:
* L-Glutamate => L-Glutamyl-tRNA(Glu). tRNA(Glu) + L-Glutamate + ATP <=> L-Glutamyl-tRNA(Glu) + Diphosphate + AMP (R05578, EC 6.1.1.17). Catalysed by glutamyl-tRNA synthetase: ears2 (107389100); bifunctional glutamyl/prolyl-tRNA synthetase: eprs1 (107381972).
* Cob(II)yrinate a,c diamide => Adenosyl cobyrinate a,c diamide. 2 ATP + 2 Cob(II)yrinate a,c diamide + [Reduced NADPH---hemoprotein reductase] <=> 2 Triphosphate + 2 Adenosyl cobyrinate a,c diamide + [Oxidized NADPH---hemoprotein reductase] (R12184, EC 2.5.1.17). Catalysed by cob(I)alamin adenosyltransferase: mmab (107393963).
* Cob(I)yrinate a,c diamide => Adenosyl cobyrinate a,c diamide. Cob(I)yrinate a,c diamide + ATP <=> Adenosyl cobyrinate a,c diamide + Triphosphate (R05220, EC 2.5.1.17). Catalysed by cob(I)alamin adenosyltransferase: mmab.
* Uroporphyrinogen I => Coproporphyrinogen I. Uroporphyrinogen I <=> Coproporphyrinogen I + 4 CO2 (R04972, EC 4.1.1.37). Catalysed by uroporphyrinogen decarboxylase: urod.
* Heme <=> Biliverdin + Fe2+. Heme + 3 [Reduced NADPH---hemoprotein reductase] + 3 Oxygen <=> Biliverdin + CO + Fe2+ + 3 [Oxidized NADPH---hemoprotein reductase] + 3 H2O (R00311, EC 1.14.14.18). Catalysed by heme oxygenase 1: hmox1a (107376240), 107382233; heme oxygenase 2: hmox2b (107376482).
* Fe2+ => Fe3+. Oxygen + 4 Fe2+ + 4 H+ <=> 4 Fe3+ + 2 H2O (R00078, EC 1.16.3.1). Catalysed by ferritin heavy chain: 107376143, 107379408, 107379409, fth1a (107381613), zgc:56095 (107388001), fth1b (107388674), 107389505, 107389506; ceruloplasmin: cp (107392965); hephaestin: 107386991.
* Biliverdin => Bilirubin. Bilirubin + NAD+ <=> Biliverdin + NADH + H+ (R02391, EC 1.3.1.24). Catalysed by biliverdin reductase: blvra (107384337); biliverdin reductase / flavin reductase: blvrb (107379787).
* Bilirubin => Bilirubin beta-diglucuronide. 2 UDP-glucuronate + Bilirubin <=> 2 UDP + Bilirubin beta-diglucuronide (R02389, EC 2.4.1.17). Catalysed by glucuronosyltransferase: 107374531, 107374532, 107381274, 107384282, 107386290, 107386291, 107386292, 107386932, 107386933, 107386935, 107386936, 107390211.
* Bilirubin beta-diglucuronide => D-Urobilinogen. Bilirubin beta-diglucuronide + 2 H2O + 3 Reduced acceptor <=> D-Urobilinogen + 2 D-Glucuronate + 3 Acceptor (R04979, EC 3.2.1.31). Catalysed by beta-glucuronidase: gusb (107387048).
* Biliverdin => Bilirubin. Bilirubin + NADP+ <=> Biliverdin + NADPH + H+ (R02393, EC 1.3.1.24). Catalysed by biliverdin reductase: blvra; biliverdin reductase / flavin reductase: blvrb.
* Heme => Cytochrome c. Cytochrome c <=> Apocytochrome c + Heme (R02480, EC 4.4.1.17). Catalysed by cytochrome c heme-lyase: 107382602.
* Heme => Heme O. Heme + H2O + trans,trans-Farnesyl diphosphate <=> Heme O + Diphosphate (R07411, EC 2.5.1.141). Catalysed by heme o synthase: cox10 (107387686).
* Heme O => Heme A. Heme O + H2O + 2 Acceptor <=> Heme A + 2 Reduced acceptor (R07412, EC 1.17.99.9). Catalysed by heme a synthase: cox15 (107375664).
* Cob(I)alamin => Cobamide coenzyme. ATP + Cob(I)alamin <=> Triphosphate + Cobamide coenzyme (R01492, EC 2.5.1.17). Catalysed by cob(I)alamin adenosyltransferase: mmab.
* Cobinamide => Adenosyl cobinamide. ATP + Cobinamide <=> Triphosphate + Adenosyl cobinamide (R07268, EC 2.5.1.17). Catalysed by cob(I)alamin adenosyltransferase: mmab.

Modules complete in this genome:
* Heme biosynthesis, animals and fungi, glycine => heme (M00868)
